Glycerol degradation via glycerol kinase pathway in Fundicoccus ignavus

Class: Polyol metabolism. Proteins placed by automatic annotation (unreviewed entries).

Sub-pathway: sn-glycerol 3-phosphate from glycerol
Step 1 of 1: glycerol kinase (EC 2.7.1.30). Genes: glpK (GIY09_01830, A0A6I2GBM8), glpK (GIY09_11095, A0A6I2GEW1)
  glycerol + ATP = sn-glycerol 3-phosphate + ADP + H(+) [RHEA:21644]
